Nucleocytoplasmic transport - Setaria italica (foxtail millet)
KEGG pathway sita03013
Organism: Setaria italica (foxtail millet) (Eukaryotes > Plants > Monocots > Grass family)
Projected from a reference pathway through KEGG orthologs, so not all of it need apply to this organism.
Class: Genetic Information Processing > Translation

## Genes
* 101767397: aladin [K14320]
* 101756843: aladin [K14320]
* 101753515: zinc finger CCCH domain-containing protein 46 [K14321]
* 101775435: protein GLE1 [K18723]
* 101768942: DEAD-box ATP-dependent RNA helicase 38 [K18655; EC 5.6.2.7]
* 101772044: protein RAE1 [K14298]
* 101765638: protein RAE1 [K14298]
* 101762387: nuclear pore complex protein NUP98A isoform X1 [K14297]
* 101774337: nuclear pore complex protein NUP96 [K14297]
* 101785049: nuclear pore complex protein NUP98A isoform X1 [K14297]
* 101763385: nuclear pore complex protein NUP96 [K14297]
* 101776833: nuclear pore complex protein NUP98A isoform X1 [K14297]
* 101760483: nuclear pore complex protein NUP214 [K14317]
* 101759810: nuclear pore complex protein NUP88 [K14318]
* 101785754: RAN GTPase-activating protein 2 [K14319]
* 101756645: RAN GTPase-activating protein 2 [K14319]
* 101785491: RAN GTPase-activating protein 2 [K14319]
* 101776895: SUMO-conjugating enzyme SCE1 [K10577]
* 101760892: SUMO-conjugating enzyme SCE1 [K10577]
* 101781596: SUMO-conjugating enzyme SCE1 [K10577]
* 101762730: nuclear pore complex protein NUP85 [K14304]
* 101779222: protein transport protein SEC13 homolog B [K14004]
* 101767121: protein transport protein SEC13 homolog B [K14004]
* 101763445: protein transport protein SEC13 homolog B [K14004]
* 101779030: nuclear pore complex protein NUP107 isoform X2 [K14301]
* 101786330: nuclear pore complex protein NUP133 isoform X1 [K14300]
* 101776915: protein SEH1 [K14299]
* 101764922: nuclear pore complex protein NUP43 [K14305]
* 101762328: nuclear pore complex protein NUP62 isoform X1 [K14306]
* 101786256: nuclear pore complex protein NUP58 [K14307]
* 101784961: nuclear pore complex protein NUP58 [K14307]
* 101767919: nuclear pore complex protein NUP54 [K14308]
* 101762877: LOW QUALITY PROTEIN: nuclear pore complex protein NUP205 [K14310]
* 101761606: uncharacterized protein LOC101761606 isoform X1 [K14311]
* 101756087: LOW QUALITY PROTEIN: nuclear pore complex protein NUP155-like [K14312]
* 101774945: nuclear pore complex protein NUP155 [K14312]
* 101763253: nuclear pore complex protein NUP93A [K14309]
* 101772255: nuclear pore complex protein NUP35 isoform X1 [K14313]
* 101776226: nuclear pore complex protein NUP35 [K14313]
* 101766274: uncharacterized protein LOC101766274 [K14315]
* 101786649: nuclear pore complex protein GP210 isoform X1 [K14314]
* 101772043: uncharacterized protein LOC101772043 [K20724]
* 101767972: uncharacterized protein LOC101767972 [K20724]
* 101780018: transmembrane protein 33 homolog [K20724]
* 101758831: nuclear-pore anchor isoform X1 [K09291]
* 101765095: importin subunit alpha-1b [K15042]
* 101773268: importin subunit alpha-1b [K15042]
* 101753595: importin subunit alpha-1b [K15042]
* 101768405: importin subunit alpha-2 [K15042]
* 101767873: importin subunit alpha-1a [K15042]
* 101780106: importin subunit beta-1 [K14293]
* 101766888: importin subunit beta-1 [K14293]
* 101780346: importin subunit beta-1 [K14293]
* 101754033: transportin-1 [K18752]
* 101761084: transportin MOS14 [K15436]
* 101773337: importin-13 [K15436]
* 101754592: importin-4 [K20221]
* 101754537: importin-5 isoform X2 [K20222]
* 101754856: importin-5 [K20222]
* 101783550: importin beta-like SAD2 [K20223]
* 101752763: importin beta-like SAD2 [K20223]
* 101767934: importin-9 [K20224]
* 101786128: importin-11 [K25201]
* 101757848: snurportin-1 [K13151]
* 101785175: protein EXPORTIN 1A [K14290]
* 101759446: protein EXPORTIN 1A isoform X2 [K14290]
* 101786565: exportin-2 [K18423]
* 101758598: exportin-T [K14288]
* 101763099: exportin-4 isoform X1 [K25203]
* 101786356: protein HASTY 1 [K14289]
* 101774597: exportin-7-A isoform X1 [K18460]
* 101778893: GTP-binding nuclear protein Ran-2 [K07936]
* 101757722: GTP-binding nuclear protein Ran-2 [K07936]
* 101770548: GTP-binding nuclear protein Ran-3 [K07936]
* 101756369: GTP-binding nuclear protein Ran-1 [K07936]
* 101774966: elongation factor 1-alpha [K03231]
* 101782391: elongation factor 1-alpha [K03231]
* 101783081: elongation factor 1-alpha [K03231]
* 101783482: elongation factor 1-alpha [K03231]
* 101786159: elongation factor 1-alpha [K03231]
* 101786823: elongation factor 1-alpha [K03231]
* 101765011: elongation factor 1-alpha [K03231]
* 101765405: elongation factor 1-alpha [K03231]
* 101774574: elongation factor 1-alpha [K03231]
* 101759753: uncharacterized protein LOC101759753 [K14291]
* 101767718: LOW QUALITY PROTEIN: nuclear cap-binding protein subunit 1 [K12882]
* 101783000: nuclear cap-binding protein subunit 2 [K12883]
* 101775935: 60S ribosomal export protein NMD3 [K07562]
* 101774955: RNA-binding protein Y14A [K12876]
* 101760799: RNA-binding protein Y14B [K12876]
* 101779089: RNA-binding protein Y14A [K12876]
* 101774134: protein mago nashi homolog 1 [K12877]
* 101759099: protein mago nashi homolog 1 [K12877]
* 101758423: eukaryotic initiation factor 4A-III homolog A [K13025; EC 5.6.2.7]
* 101758731: uncharacterized protein LOC101758731 isoform X1 [K12875]
* 101756757: apoptotic chromatin condensation inducer in the nucleus [K12875]
* 101777611: histone deacetylase complex subunit SAP18 [K14324]
* 101765576: serine/arginine-rich splicing factor SR45 isoform X2 [K14325]
* 101782940: pinin [K13114]
* 101777845: THO complex subunit 4D isoform X1 [K12881]
* 101757827: THO complex subunit 4A isoform X1 [K12881]
* 101785030: THO complex subunit 4B [K12881]
* 101753852: THO complex subunit 4D [K12881]
* 101768390: THO complex subunit 4A [K12881]
* 101755895: regulator of nonsense transcripts 1 homolog [K14326; EC 5.6.2.5, 5.6.2.3]
* 101757870: regulator of nonsense transcripts UPF2 [K14327]
* 101768463: regulator of nonsense transcripts UPF2 isoform X1 [K14327]
* 101781144: regulator of nonsense transcripts UPF3 [K14328]
* 101779223: DEAD-box ATP-dependent RNA helicase 15 [K12812; EC 5.6.2.7]
* 101753358: DEAD-box ATP-dependent RNA helicase 15 isoform X1 [K12812; EC 5.6.2.7]
* 101767855: serine/arginine repetitive matrix protein 1 [K13171]
* 101759209: partner of Y14 and mago [K14294]
* 101786851: THO complex subunit 1 [K12878]
* 101755033: THO complex subunit 2 [K12879]
* 101779518: THO complex subunit 5A isoform X1 [K13174]
* 101784640: THO complex subunit 6 [K13175]
* 101786714: THO complex subunit 7B [K13176]
* 101753261: THO complex subunit 7B [K13176]
* 101755743: THO complex subunit 3 [K12880]
